# Amino acid metabolism > degradation > branched-chain amino acid > acyl-CoA dehydrogenase oxidation

Organism: Daucus carota
Source: MapMan bin assignment (PLAZA 5.0)

Amino acid metabolism > degradation > branched-chain amino acid > acyl-CoA dehydrogenase oxidation > ETF electron transfer flavoprotein heterodimer (2):
DCAR_010030 DCAR_027307

Amino acid metabolism > degradation > branched-chain amino acid > acyl-CoA dehydrogenase oxidation > electron transfer flavoprotein-ubiquinone oxidoreductase (ETF-QO) (1):
- DCAR_028531

Identifier: 4.2.7.8
Parent bin: Amino acid metabolism > degradation > branched-chain amino acid
Child terms with annotated genes: Amino acid metabolism > degradation > branched-chain amino acid > acyl-CoA dehydrogenase oxidation > ETF electron transfer flavoprotein heterodimer (2); Amino acid metabolism > degradation > branched-chain amino acid > acyl-CoA dehydrogenase oxidation > electron transfer flavoprotein-ubiquinone oxidoreductase (ETF-QO) (1)
